AGORA2 Clostridium baratii ERR1022470, a genome-scale metabolic model of Clostridium baratii ERR1022470: subsystems with one or two reactions

1. 2 aminoethylphosphonate pyruvate transaminase, EC 2.6.1.37
   (2-Aminoethyl)phosphonate + Pyruvate → L-alanine + Phosphonoacetaldehyde  (cytosol)
   Genes: ERR1022470.contigs.RAST.CDS.1256
Subsystem: Phosphonate and phosphinate metabolism

1. biotin-carboxyl-carrier-protein:carbon-dioxide ligase (ADP-forming)
   Holocarboxylase (biotin covalent bound to Lys residue of apoC) + ATP + Bicarbonate → ADP + Carboxybiotin-carboxyl-carrier protein + proton + hydrogenphosphate  (cytosol)
   Genes: unknown gene and ERR1022470.contigs.RAST.CDS.1084 and ERR1022470.contigs.RAST.CDS.1951 and ERR1022470.contigs.RAST.CDS.1082
2. dethiobiotin synthase, EC 6.3.3.3
   ATP + Carbon dioxide + 7,8-Diaminononanoate → ADP + Dethiobiotin + 3 proton + hydrogenphosphate  (cytosol)
   Genes: ERR1022470.contigs.RAST.CDS.1031
Subsystem: Biotin metabolism

1. 4-carboxymuconolactone decarboxylase, EC 4.1.1.44
   2-Carboxy-2,5-dihydro-5-oxofuran-2-acetate + proton → 5-Oxo-4,5-dihydrofuran-2-acetate + Carbon dioxide  (cytosol)
   Genes: ERR1022470.contigs.RAST.CDS.1759 or ERR1022470.contigs.RAST.CDS.328 or ERR1022470.contigs.RAST.CDS.329
Subsystem: Benzoate degradation

1. NG,NG-Dimethyl-L-arginine dimethylamidohydrolase, EC 3.5.3.18
   NG,NG-Dimethyl-L-arginine + Water ⇌ L-citrulline + Dimethylamine  (cytosol)
   Genes: ERR1022470.contigs.RAST.CDS.2943
2. Peptide-methionine thioredoxin-disulfide S-oxidoreductase
   Water + Peptide-L-methionine + Oxidized thioredoxin ⇌ Peptide-L-methionine (R)-S-oxide + Reduced thioredoxin  (cytosol)
   Genes: ERR1022470.contigs.RAST.CDS.932
Subsystem: Others

1. Sulfite reductase (ferredoxin), EC 1.8.7.1
   3 Oxidized ferredoxin + 3 Water + Hydrogen sulfide ⇌ 3 Reduced ferredoxin + 2 proton + Sulfite  (cytosol)
   Genes: ERR1022470.contigs.RAST.CDS.1682
2. Thioredoxin reductase (EC 1.8.1.9)
   proton + Nicotinamide adenine dinucleotide phosphate - reduced + Oxidized thioredoxin ⇌ Nicotinamide adenine dinucleotide phosphate + Reduced thioredoxin  (cytosol)
   Genes: ERR1022470.contigs.RAST.CDS.163 or ERR1022470.contigs.RAST.CDS.1830
Subsystem: Sulfur metabolism

1. glutamyl-tRNA reductase, EC 1.2.1.70
   L-Glutamyl-tRNA(Glu) + proton + Nicotinamide adenine dinucleotide phosphate - reduced → L-Glutamate 1-semialdehyde + Nicotinamide adenine dinucleotide phosphate + tRNA (Glu)  (cytosol)
   Genes: ERR1022470.contigs.RAST.CDS.594
2. Glutamyl-tRNA synthetase, EC 6.1.1.17
   ATP + L-glutamate + tRNA (Glu) → AMP + L-Glutamyl-tRNA(Glu) + Diphosphate  (cytosol)
   Genes: ERR1022470.contigs.RAST.CDS.99 or ERR1022470.contigs.RAST.CDS.1586
Subsystem: tRNA Charging

1. GTP Cyclohydrolase I, EC 3.5.4.16
   GTP + Water → 7,8-dihydroneopterin 3-triphosphate(4-) + Formate + proton  (cytosol)
   Genes: ERR1022470.contigs.RAST.CDS.1934
Subsystem: Tetrahydrobiopterin metabolism

1. Carboxylic Acid Dissociation, EC 4.2.1.1
   Carbon dioxide + Water ⇌ proton + Bicarbonate  (cytosol)
Subsystem: Miscellaneous

1. isochorismatase, EC 3.3.2.1
   Water + Isochorismate → 2,3-Dihydro-2,3-dihydroxybenzoate + Pyruvate  (cytosol)
   Genes: ERR1022470.contigs.RAST.CDS.2928
2. Isochorismate pyruvate-lyase (salicylate-forming), EC 4.1.99.-
   Isochorismate → Pyruvate + Salicylic acid, o-Hydroxybenzoic acid  (cytosol)
   Genes: ERR1022470.contigs.RAST.CDS.1483
Subsystem: Biosynthesis of siderophore group nonribosomal peptides

1. Isopentenyl-Diphosphate D-Isomerase, EC 5.3.3.2
   Isopentenyl diphosphate ⇌ Dimethylallyl diphosphate  (cytosol)
   Genes: ERR1022470.contigs.RAST.CDS.748 or ERR1022470.contigs.RAST.CDS.1365
Subsystem: Squalene and cholesterol synthesis

1. Lacaldehyde reductase (R-propane-1,2-diol forming), NADPH, EC 1.1.1.21
   proton + (R)-lactaldehyde + Nicotinamide adenine dinucleotide phosphate - reduced ⇌ (R)-propane-1,2-diol + Nicotinamide adenine dinucleotide phosphate  (cytosol)
   Genes: ERR1022470.contigs.RAST.CDS.1122
Subsystem: Pentose and glucuronate interconversions

1. nitric oxide dioxygenase, EC 1.14.12.17
   Nicotinamide adenine dinucleotide - reduced + 2 Nitric oxide + 2 O2 → proton + Nicotinamide adenine dinucleotide + 2 Nitrate  (cytosol)
   Genes: ERR1022470.contigs.RAST.CDS.2371
2. nitric oxide dioxygenase, EC 1.14.12.17
   Nicotinamide adenine dinucleotide phosphate - reduced + 2 Nitric oxide + 2 O2 → proton + Nicotinamide adenine dinucleotide phosphate + 2 Nitrate  (cytosol)
   Genes: ERR1022470.contigs.RAST.CDS.2371
Subsystem: Nitrogen metabolism

1. Spore photoproduct lyase (EC 4.1.99.-)
   2-Methylnaphthalene + Fumarate → Naphthyl-2-methyl-succinic acid  (cytosol)
   Genes: ERR1022470.contigs.RAST.CDS.1483
Subsystem: Naphthalene degradation

1. phosphonoacetaldehyde hydrolase, EC 3.11.1.1
   Water + Phosphonoacetaldehyde → Acetaldehyde + hydrogenphosphate  (cytosol)
   Genes: ERR1022470.contigs.RAST.CDS.1255
Subsystem: Aminophosphonate metabolism

1. Inorganic Diphosphatase, EC 3.6.1.1
   Water + Diphosphate → proton + 2 hydrogenphosphate  (cytosol)
   Genes: ERR1022470.contigs.RAST.CDS.1885 or ERR1022470.contigs.RAST.CDS.520 or ERR1022470.contigs.RAST.CDS.923
Subsystem: Oxidative phosphorylation

1. RE1944, EC 2.3.1.65
   ATP + Lipoate ⇌ lipoyl-AMP(1-) + Diphosphate  (cytosol)
   Genes: ERR1022470.contigs.RAST.CDS.1757
Subsystem: Lipoate metabolism

1. Superoxide Dismutase, EC 1.15.1.1
   2 proton + 2 superoxide → Hydrogen peroxide + O2  (cytosol)
   Genes: ERR1022470.contigs.RAST.CDS.1583
2. hydrogen peroxide reductase (thioredoxin), EC 1.11.1.7
   Hydrogen peroxide + Reduced thioredoxin → 2 Water + Oxidized thioredoxin  (cytosol)
   Genes: ERR1022470.contigs.RAST.CDS.1831
Subsystem: ROS detoxification